One subsystem of 9685 (GEMsforTrophicLevels), a genome-scale metabolic model of Felis catus: 170 reactions and 170 genes (part 2 of 2).

reaction | equation | compartment | EC | gene rule | PMID
HMR_1159 | 5-oxo-12(R)-hydroxy-eicosa-(8E,10E,14Z)-trienoyl-CoA + AMP + PPi ⇌ 6,7-dihydro-5-oxo-LTB4 + ATP + CoA | endoplasmic reticulum | 6.2.1.3 | ENSFCAG00000003196 or ENSFCAG00000005085 or ENSFCAG00000005918 or ENSFCAG00000006754 or ENSFCAG00000011025 or ENSFCAG00000011809 or ENSFCAG00000012505 or ENSFCAG00000023079 or ENSFCAG00000029469 | 9784915
HMR_1152 | 5-oxo-6-trans-LTB4 + H+ + NADPH ⇌ 6,7-dihydro-5-oxo-LTB4 + NADP+ | peroxisome | - | ENSFCAG00000000344 or ENSFCAG00000002762 or ENSFCAG00000007168 or ENSFCAG00000008557 or ENSFCAG00000008623 or ENSFCAG00000011145 or ENSFCAG00000013094 or ENSFCAG00000013762 or ENSFCAG00000015335 or ENSFCAG00000023135 or ENSFCAG00000023859 or ENSFCAG00000026110 or ENSFCAG00000027930 or ENSFCAG00000033530 or ENSFCAG00000040403 or ENSFCAG00000040455 or ENSFCAG00000042155 or ENSFCAG00000043102 or ENSFCAG00000046713 or ENSFCAG00000047986 or ENSFCAG00000048595 | -
HMR_1156 | 6,7-dihydro-5-oxo-LTB4 + H+ + NADPH ⇌ 6,7-dihydro-LTB4 + NADP+ | peroxisome | 1.14.14.1 | ENSFCAG00000000344 or ENSFCAG00000002762 or ENSFCAG00000007168 or ENSFCAG00000008557 or ENSFCAG00000008623 or ENSFCAG00000011145 or ENSFCAG00000013094 or ENSFCAG00000013762 or ENSFCAG00000015335 or ENSFCAG00000023135 or ENSFCAG00000023859 or ENSFCAG00000026110 or ENSFCAG00000027930 or ENSFCAG00000033530 or ENSFCAG00000040403 or ENSFCAG00000040455 or ENSFCAG00000042155 or ENSFCAG00000043102 or ENSFCAG00000046713 or ENSFCAG00000047986 or ENSFCAG00000048595 | 9694844
HMR_1160 | 5-oxo-12(R)-hydroxy-eicosa-(8E,10E,14Z)-trienoyl-CoA + AMP + PPi ⇌ 6,7-dihydro-5-oxo-LTB4 + ATP + CoA | peroxisome | 6.2.1.3 | ENSFCAG00000003196 or ENSFCAG00000005085 or ENSFCAG00000005918 or ENSFCAG00000006754 or ENSFCAG00000011025 or ENSFCAG00000011809 or ENSFCAG00000012505 or ENSFCAG00000023079 or ENSFCAG00000029469 | 9784915
HMR_1161 | 5-oxo-12(R)-hydroxy-eicosa-(8E,10E,14Z)-trienoyl-CoA + O2 → 5-oxo-12(R)-hydroxy-eicosa-(2E,8E,10E,14Z)-tetraenoyl-CoA + H2O2 | mitochondria | 1.3.3.6 | ENSFCAG00000005765 or ENSFCAG00000015294 | 7649996
HMR_1163 | 5-oxo-12(R)-hydroxy-eicosa-(2E,8E,10E,14Z)-tetraenoyl-CoA + H2O → 3(S),12(R)-dihydroxy-5-oxo-eicosa-(8E,10E,14Z)-trienoyl-CoA | mitochondria | 4.2.1.17 | ENSFCAG00000007134 and ENSFCAG00000014933 and ENSFCAG00000015206 | 7649996
HMR_1165 | 3(S),12(R)-dihydroxy-5-oxo-eicosa-(8E,10E,14Z)-trienoyl-CoA + NAD+ → 3,5-dioxo-12(R)-hydroxy-eicosa-(8E,10E,14Z)-trienoyl-CoA + H+ + NADH | mitochondria | 1.1.1.35, 1.1.1.211 | ENSFCAG00000013899 and ENSFCAG00000014933 and ENSFCAG00000022260 | 7649996
HMR_1167 | 3,5-dioxo-12(R)-hydroxy-eicosa-(8E,10E,14Z)-trienoyl-CoA + CoA → 3-oxo-10(R)-hydroxy-octadeca-(6E,8E,12Z)-trienoyl-CoA + acetyl-CoA | mitochondria | 2.3.1.16, 1.1.1.211 | ENSFCAG00000014933 and ENSFCAG00000014934 and ENSFCAG00000043725 | 7649996
HMR_1170 | 3-oxo-10(R)-hydroxy-octadeca-(6E,8E,12Z)-trienoyl-CoA + H2O → 3-oxo-10(R)-hydroxy-octadeca-(6E,8E,12Z)-trienoate + CoA + H+ | mitochondria | 3.1.2.2 | ENSFCAG00000006323 or ENSFCAG00000025396 or ENSFCAG00000034073 | 11673457
HMR_1162 | 5-oxo-12(R)-hydroxy-eicosa-(8E,10E,14Z)-trienoyl-CoA + O2 → 5-oxo-12(R)-hydroxy-eicosa-(2E,8E,10E,14Z)-tetraenoyl-CoA + H2O2 | peroxisome | 1.3.3.6 | ENSFCAG00000005765 or ENSFCAG00000015294 | 7649996
HMR_1164 | 5-oxo-12(R)-hydroxy-eicosa-(2E,8E,10E,14Z)-tetraenoyl-CoA + H2O → 3(S),12(R)-dihydroxy-5-oxo-eicosa-(8E,10E,14Z)-trienoyl-CoA | peroxisome | 4.2.1.17 | ENSFCAG00000007134 and ENSFCAG00000007685 and ENSFCAG00000012171 and ENSFCAG00000014933 | 7649996
HMR_1166 | 3(S),12(R)-dihydroxy-5-oxo-eicosa-(8E,10E,14Z)-trienoyl-CoA + NAD+ → 3,5-dioxo-12(R)-hydroxy-eicosa-(8E,10E,14Z)-trienoyl-CoA + H+ + NADH | peroxisome | 1.1.1.35, 1.1.1.211 | ENSFCAG00000007134 and ENSFCAG00000008425 and ENSFCAG00000012872 | 7649996
HMR_1168 | 3,5-dioxo-12(R)-hydroxy-eicosa-(8E,10E,14Z)-trienoyl-CoA + CoA → 3-oxo-10(R)-hydroxy-octadeca-(6E,8E,12Z)-trienoyl-CoA + acetyl-CoA | peroxisome | 2.3.1.16 | ENSFCAG00000009880 and ENSFCAG00000012872 | 7649996
HMR_1171 | 3-oxo-10(R)-hydroxy-octadeca-(6E,8E,12Z)-trienoyl-CoA + H2O → 3-oxo-10(R)-hydroxy-octadeca-(6E,8E,12Z)-trienoate + CoA + H+ | peroxisome | 3.1.2.2 | ENSFCAG00000006323 or ENSFCAG00000025396 or ENSFCAG00000034073 | 11673457
HMR_1186 | 5-oxo-(6E)-12-epi-LTB4 ⇌ 5-oxo-12-HETE | cytosol | - | - | 1326548, 7929234
HMR_1190 | 5-oxo-(6E)-12-epi-LTB4 + H+ + NADPH ⇌ 6-trans-12-epi-LTB4 + NADP+ | cytosol | 1.1.1.184 | ENSFCAG00000009295 or ENSFCAG00000023641 or ENSFCAG00000025768 or ENSFCAG00000032402 or ENSFCAG00000035695 | 9694844
HMR_1191 | 5-oxo-(6E)-12-epi-LTB4 + H+ + NADPH ⇌ 6-trans-12-epi-LTB4 + NADP+ | mitochondria | 1.1.1.184 | ENSFCAG00000009295 or ENSFCAG00000023641 or ENSFCAG00000025768 or ENSFCAG00000032402 or ENSFCAG00000035695 | 9694844
HMR_1192 | 5-oxo-(6E)-12-epi-LTB4 + H+ + NADPH ⇌ 6-trans-12-epi-LTB4 + NADP+ | peroxisome | 1.1.1.184 | ENSFCAG00000009295 or ENSFCAG00000023641 or ENSFCAG00000025768 or ENSFCAG00000032402 or ENSFCAG00000035695 | 9694844
HMR_1193 | 5-oxo-(6E)-12-epi-LTB4 + H+ + NADPH ⇌ 6,7-dihydro-5-oxo-12-epi-LTB4 + NADP+ | cytosol | 1.14.14.1 | ENSFCAG00000000344 or ENSFCAG00000002762 or ENSFCAG00000007168 or ENSFCAG00000008557 or ENSFCAG00000008623 or ENSFCAG00000011145 or ENSFCAG00000013094 or ENSFCAG00000013762 or ENSFCAG00000015335 or ENSFCAG00000023135 or ENSFCAG00000023859 or ENSFCAG00000026110 or ENSFCAG00000027930 or ENSFCAG00000033530 or ENSFCAG00000040403 or ENSFCAG00000040455 or ENSFCAG00000042155 or ENSFCAG00000043102 or ENSFCAG00000046713 or ENSFCAG00000047986 or ENSFCAG00000048595 | 9694844
HMR_1197 | 6,7-dihydro-12-epi-LTB4 + NADP+ ⇌ 6,7-dihydro-5-oxo-12-epi-LTB4 + H+ + NADPH | cytosol | - | - | -
HMR_1200 | 5-oxo-12(S)-hydroxy-eicosa-(8E,10E,14Z)-trienoyl-CoA + AMP + PPi ⇌ 6,7-dihydro-5-oxo-12-epi-LTB4 + ATP + CoA | cytosol | 6.2.1.3 | ENSFCAG00000003196 or ENSFCAG00000005085 or ENSFCAG00000005918 or ENSFCAG00000006754 or ENSFCAG00000011025 or ENSFCAG00000011809 or ENSFCAG00000012505 or ENSFCAG00000023079 or ENSFCAG00000029469 | 9784915
HMR_1194 | 5-oxo-(6E)-12-epi-LTB4 + H+ + NADPH ⇌ 6,7-dihydro-5-oxo-12-epi-LTB4 + NADP+ | mitochondria | 1.14.14.1 | ENSFCAG00000000344 or ENSFCAG00000002762 or ENSFCAG00000007168 or ENSFCAG00000008557 or ENSFCAG00000008623 or ENSFCAG00000011145 or ENSFCAG00000013094 or ENSFCAG00000013762 or ENSFCAG00000015335 or ENSFCAG00000023135 or ENSFCAG00000023859 or ENSFCAG00000026110 or ENSFCAG00000027930 or ENSFCAG00000033530 or ENSFCAG00000040403 or ENSFCAG00000040455 or ENSFCAG00000042155 or ENSFCAG00000043102 or ENSFCAG00000046713 or ENSFCAG00000047986 or ENSFCAG00000048595 | 9694844
HMR_1198 | 6,7-dihydro-12-epi-LTB4 + NADP+ ⇌ 6,7-dihydro-5-oxo-12-epi-LTB4 + H+ + NADPH | mitochondria | - | - | -
HMR_1201 | 5-oxo-12(S)-hydroxy-eicosa-(8E,10E,14Z)-trienoyl-CoA + AMP + PPi ⇌ 6,7-dihydro-5-oxo-12-epi-LTB4 + ATP + CoA | mitochondria | 6.2.1.3 | ENSFCAG00000003196 or ENSFCAG00000005085 or ENSFCAG00000005918 or ENSFCAG00000006754 or ENSFCAG00000011025 or ENSFCAG00000011809 or ENSFCAG00000012505 or ENSFCAG00000023079 or ENSFCAG00000029469 | 9784915
HMR_1195 | 5-oxo-(6E)-12-epi-LTB4 + H+ + NADPH ⇌ 6,7-dihydro-5-oxo-12-epi-LTB4 + NADP+ | endoplasmic reticulum | 1.14.14.1 | ENSFCAG00000000344 or ENSFCAG00000002762 or ENSFCAG00000007168 or ENSFCAG00000008557 or ENSFCAG00000008623 or ENSFCAG00000011145 or ENSFCAG00000013094 or ENSFCAG00000013762 or ENSFCAG00000015335 or ENSFCAG00000023135 or ENSFCAG00000023859 or ENSFCAG00000026110 or ENSFCAG00000027930 or ENSFCAG00000033530 or ENSFCAG00000040403 or ENSFCAG00000040455 or ENSFCAG00000042155 or ENSFCAG00000043102 or ENSFCAG00000046713 or ENSFCAG00000047986 or ENSFCAG00000048595 | 9694844
HMR_1202 | 5-oxo-12(S)-hydroxy-eicosa-(8E,10E,14Z)-trienoyl-CoA + AMP + PPi ⇌ 6,7-dihydro-5-oxo-12-epi-LTB4 + ATP + CoA | endoplasmic reticulum | 6.2.1.3 | ENSFCAG00000003196 or ENSFCAG00000005085 or ENSFCAG00000005918 or ENSFCAG00000006754 or ENSFCAG00000011025 or ENSFCAG00000011809 or ENSFCAG00000012505 or ENSFCAG00000023079 or ENSFCAG00000029469 | 9784915
HMR_1196 | 5-oxo-(6E)-12-epi-LTB4 + H+ + NADPH ⇌ 6,7-dihydro-5-oxo-12-epi-LTB4 + NADP+ | peroxisome | 1.14.14.1 | ENSFCAG00000000344 or ENSFCAG00000002762 or ENSFCAG00000007168 or ENSFCAG00000008557 or ENSFCAG00000008623 or ENSFCAG00000011145 or ENSFCAG00000013094 or ENSFCAG00000013762 or ENSFCAG00000015335 or ENSFCAG00000023135 or ENSFCAG00000023859 or ENSFCAG00000026110 or ENSFCAG00000027930 or ENSFCAG00000033530 or ENSFCAG00000040403 or ENSFCAG00000040455 or ENSFCAG00000042155 or ENSFCAG00000043102 or ENSFCAG00000046713 or ENSFCAG00000047986 or ENSFCAG00000048595 | 9694844
HMR_1199 | 6,7-dihydro-12-epi-LTB4 + NADP+ ⇌ 6,7-dihydro-5-oxo-12-epi-LTB4 + H+ + NADPH | peroxisome | - | - | -
HMR_1203 | 5-oxo-12(S)-hydroxy-eicosa-(8E,10E,14Z)-trienoyl-CoA + AMP + PPi ⇌ 6,7-dihydro-5-oxo-12-epi-LTB4 + ATP + CoA | peroxisome | 6.2.1.3 | ENSFCAG00000003196 or ENSFCAG00000005085 or ENSFCAG00000005918 or ENSFCAG00000006754 or ENSFCAG00000011025 or ENSFCAG00000011809 or ENSFCAG00000012505 or ENSFCAG00000023079 or ENSFCAG00000029469 | 9784915
HMR_1204 | 5-oxo-12(S)-hydroxy-eicosa-(8E,10E,14Z)-trienoyl-CoA + O2 → 5-oxo-12(S)-hydroxy-eicosa-(2E,8E,10E,14Z)-tetraenoyl-CoA + H2O2 | mitochondria | 1.3.3.6 | ENSFCAG00000005765 or ENSFCAG00000015294 | 7649996
HMR_1206 | 5-oxo-12(S)-hydroxy-eicosa-(2E,8E,10E,14Z)-tetraenoyl-CoA + H2O → 3(S),12(S)-dihydroxy-5-oxo-eicosa-(8E,10E,14Z)-trienoyl-CoA | mitochondria | 4.2.1.17 | ENSFCAG00000007134 and ENSFCAG00000014933 and ENSFCAG00000015206 | 7649996
HMR_1208 | 3(S),12(S)-dihydroxy-5-oxo-eicosa-(8E,10E,14Z)-trienoyl-CoA + NAD+ → 3,5-dioxo-12(S)-hydroxy-eicosa-(8E,10E,14Z)-trienoyl-CoA + H+ + NADH | mitochondria | 1.1.1.35, 1.1.1.211 | ENSFCAG00000013899 and ENSFCAG00000014933 and ENSFCAG00000022260 | 7649996
HMR_1210 | 3,5-dioxo-12(S)-hydroxy-eicosa-(8E,10E,14Z)-trienoyl-CoA + CoA → 3-oxo-10(S)-hydroxy-octadeca-(6E,8E,12Z)-trienoyl-CoA + acetyl-CoA | mitochondria | 2.3.1.16, 1.1.1.211 | ENSFCAG00000014933 and ENSFCAG00000014934 and ENSFCAG00000043725 | 7649996
HMR_1212 | 3-oxo-10(S)-hydroxy-octadeca-(6E,8E,12Z)-trienoyl-CoA + H2O → 3-oxo-10(S)-hydroxy-octadeca-(6E,8E,12Z)-trienoate + CoA + H+ | mitochondria | 3.1.2.2 | ENSFCAG00000006323 or ENSFCAG00000025396 or ENSFCAG00000034073 | 11673457
HMR_1205 | 5-oxo-12(S)-hydroxy-eicosa-(8E,10E,14Z)-trienoyl-CoA + O2 → 5-oxo-12(S)-hydroxy-eicosa-(2E,8E,10E,14Z)-tetraenoyl-CoA + H2O2 | peroxisome | 1.3.3.6 | ENSFCAG00000005765 or ENSFCAG00000015294 | 7649996
HMR_1207 | 5-oxo-12(S)-hydroxy-eicosa-(2E,8E,10E,14Z)-tetraenoyl-CoA + H2O → 3(S),12(S)-dihydroxy-5-oxo-eicosa-(8E,10E,14Z)-trienoyl-CoA | peroxisome | 4.2.1.17 | ENSFCAG00000007134 and ENSFCAG00000007685 and ENSFCAG00000012171 and ENSFCAG00000014933 | 7649996
HMR_1209 | 3(S),12(S)-dihydroxy-5-oxo-eicosa-(8E,10E,14Z)-trienoyl-CoA + NAD+ → 3,5-dioxo-12(S)-hydroxy-eicosa-(8E,10E,14Z)-trienoyl-CoA + H+ + NADH | peroxisome | 1.1.1.35, 1.1.1.211 | ENSFCAG00000007134 and ENSFCAG00000008425 and ENSFCAG00000012872 | 7649996
HMR_1211 | 3,5-dioxo-12(S)-hydroxy-eicosa-(8E,10E,14Z)-trienoyl-CoA + CoA → 3-oxo-10(S)-hydroxy-octadeca-(6E,8E,12Z)-trienoyl-CoA + acetyl-CoA | peroxisome | 2.3.1.16 | ENSFCAG00000009880 and ENSFCAG00000012872 | 7649996
HMR_1213 | 3-oxo-10(S)-hydroxy-octadeca-(6E,8E,12Z)-trienoyl-CoA + H2O → 3-oxo-10(S)-hydroxy-octadeca-(6E,8E,12Z)-trienoate + CoA + H+ | peroxisome | 3.1.2.2 | ENSFCAG00000006323 or ENSFCAG00000025396 or ENSFCAG00000034073 | 11673457
HMR_1245 | 20-COOH-10,11-dihydro-LTB4 + NADP+ → 20-COOH-LTB4 + H+ + NADPH | mitochondria | 1.1.1.184 | ENSFCAG00000009295 or ENSFCAG00000023641 or ENSFCAG00000025768 or ENSFCAG00000032402 or ENSFCAG00000035695 | 9862787, 8847485
HMR_1247 | 20-COOH-LTB4 + CoA + FAD + H2O + NAD+ → 18-COOH-LTB4 + acetyl-CoA + FADH2 + H+ + NADH | mitochondria | - | - | -
HMR_1249 | 20-COOH-LTB4 + ATP + CoA ⇌ 20-CoA-20-oxo-LTB4 + AMP + PPi | mitochondria | 6.2.1.3 | ENSFCAG00000003196 or ENSFCAG00000005085 or ENSFCAG00000005918 or ENSFCAG00000006754 or ENSFCAG00000011025 or ENSFCAG00000011809 or ENSFCAG00000012505 or ENSFCAG00000023079 or ENSFCAG00000029469 | 9784915
HMR_1253 | 20-CoA-20-oxo-LTB4 + O2 → (18E)-20-oxo-20-CoA-LTB4 + H2O2 | mitochondria | 1.3.3.6 | ENSFCAG00000005765 or ENSFCAG00000015294 | 12054595
HMR_1255 | (18E)-20-oxo-20-CoA-LTB4 + H2O → 20-CoA-20-oxo-18r-hydroxy-LTB4 | mitochondria | 4.2.1.17 | ENSFCAG00000007134 and ENSFCAG00000014933 and ENSFCAG00000015206 | 12054595
HMR_1257 | 20-CoA-20-oxo-18r-hydroxy-LTB4 + NAD+ → 18,20-dioxo-20-CoA-LTB4 + H+ + NADH | mitochondria | 1.1.1.35, 1.1.1.211 | ENSFCAG00000013899 and ENSFCAG00000014933 and ENSFCAG00000022260 | 12054595
HMR_1259 | 18,20-dioxo-20-CoA-LTB4 + CoA → 18-CoA-18-oxo-dinor-LTB4 + acetyl-CoA | mitochondria | 2.3.1.16, 1.1.1.211 | ENSFCAG00000014933 and ENSFCAG00000014934 and ENSFCAG00000043725 | 12054595
HMR_1261 | 18-CoA-18-oxo-dinor-LTB4 + H2O → CoA + H+ + omega-carboxy-trinor-LTB4 | mitochondria | 3.1.2.2 | ENSFCAG00000006323 or ENSFCAG00000025396 or ENSFCAG00000034073 | 11673457
HMR_1246 | 20-COOH-10,11-dihydro-LTB4 + NADP+ → 20-COOH-LTB4 + H+ + NADPH | peroxisome | 1.1.1.184 | ENSFCAG00000009295 or ENSFCAG00000023641 or ENSFCAG00000025768 or ENSFCAG00000032402 or ENSFCAG00000035695 | 9862787, 8847485
HMR_1251 | 20-COOH-LTB4 + ATP + CoA ⇌ 20-CoA-20-oxo-LTB4 + AMP + PPi | peroxisome | 6.2.1.3 | ENSFCAG00000003196 or ENSFCAG00000005085 or ENSFCAG00000005918 or ENSFCAG00000006754 or ENSFCAG00000011025 or ENSFCAG00000011809 or ENSFCAG00000012505 or ENSFCAG00000023079 or ENSFCAG00000029469 | 9784915
HMR_1254 | 20-CoA-20-oxo-LTB4 + O2 → (18E)-20-oxo-20-CoA-LTB4 + H2O2 | peroxisome | 1.3.3.6 | ENSFCAG00000005765 or ENSFCAG00000015294 | 12054595
HMR_1256 | (18E)-20-oxo-20-CoA-LTB4 + H2O → 20-CoA-20-oxo-18r-hydroxy-LTB4 | peroxisome | 4.2.1.17 | ENSFCAG00000007134 and ENSFCAG00000007685 and ENSFCAG00000012171 and ENSFCAG00000014933 | 12054595
HMR_1258 | 20-CoA-20-oxo-18r-hydroxy-LTB4 + NAD+ → 18,20-dioxo-20-CoA-LTB4 + H+ + NADH | peroxisome | 1.1.1.35, 1.1.1.211 | ENSFCAG00000007134 and ENSFCAG00000008425 and ENSFCAG00000012872 | 12054595
HMR_1260 | 18,20-dioxo-20-CoA-LTB4 + CoA → 18-CoA-18-oxo-dinor-LTB4 + acetyl-CoA | peroxisome | 2.3.1.16 | ENSFCAG00000009880 and ENSFCAG00000012872 | 12054595
HMR_1262 | 18-CoA-18-oxo-dinor-LTB4 + H2O → CoA + H+ + omega-carboxy-trinor-LTB4 | peroxisome | 3.1.2.2 | ENSFCAG00000006323 or ENSFCAG00000025396 or ENSFCAG00000034073 | 11673457
HMR_1250 | 20-COOH-LTB4 + ATP + CoA ⇌ 20-CoA-20-oxo-LTB4 + AMP + PPi | endoplasmic reticulum | 6.2.1.3 | ENSFCAG00000003196 or ENSFCAG00000005085 or ENSFCAG00000005918 or ENSFCAG00000006754 or ENSFCAG00000011025 or ENSFCAG00000011809 or ENSFCAG00000012505 or ENSFCAG00000023079 or ENSFCAG00000029469 | 9784915
HMR_1265 | 10,11-dihydro-LTB4-CoA + AMP + PPi ⇌ 10,11-dihydro-LTB4 + ATP + CoA | endoplasmic reticulum | 6.2.1.3 | ENSFCAG00000003196 or ENSFCAG00000005085 or ENSFCAG00000005918 or ENSFCAG00000006754 or ENSFCAG00000011025 or ENSFCAG00000011809 or ENSFCAG00000012505 or ENSFCAG00000023079 or ENSFCAG00000029469 | 9784915
HMR_1235 | 10,11-dihydro-LTB4 + H+ + NADPH + O2 → 20-OH-10,11-dihydro-LTB4 + H2O + NADP+ | endoplasmic reticulum | 1.14.13.30 | ENSFCAG00000008623 or ENSFCAG00000028754 or ENSFCAG00000048595 | 9862787, 8244977
HMR_1237 | 20-OH-10,11-dihydro-LTB4 + H+ + NADPH + O2 → 10,11-dihydro-20-dihydroxy-LTB4 + H2O + NADP+ | endoplasmic reticulum | 1.14.13.30 | ENSFCAG00000008623 or ENSFCAG00000028754 or ENSFCAG00000048595 | 9862787, 8244977
HMR_1239 | 10,11-dihydro-20-dihydroxy-LTB4 + H+ + NADPH + O2 → 10,11-dihydro-20-trihydroxy-LTB4 + H2O + NADP+ | endoplasmic reticulum | 1.14.13.30 | ENSFCAG00000008623 or ENSFCAG00000028754 or ENSFCAG00000048595 | 9862787, 8244977
HMR_1270 | 10,11-dihydro-LTB4-CoA + O2 → 5(S),12(R)-dihydroxy-eicosa-2,8-trans-6,14-cis-tetraenoyl-CoA + H2O2 | mitochondria | 1.3.3.6 | ENSFCAG00000005765 or ENSFCAG00000015294 | 11368003, 9862787
HMR_1272 | 5(S),12(R)-dihydroxy-eicosa-2,8-trans-6,14-cis-tetraenoyl-CoA + H2O → 3(S),5(S),12(R)-trihydroxy-eicosa-8-trans-6,14-cis-trienoyl-CoA | mitochondria | 4.2.1.17 | ENSFCAG00000007134 and ENSFCAG00000014933 and ENSFCAG00000015206 | 11368003, 9862787
HMR_1274 | 3(S),5(S),12(R)-trihydroxy-eicosa-8-trans-6,14-cis-trienoyl-CoA + NAD+ → 3-oxo-5(S),12(R)-dihydroxy-eicosa-8-trans-6,14-cis-trienoyl-CoA + H+ + NADH | mitochondria | 1.1.1.35, 1.1.1.211 | ENSFCAG00000013899 and ENSFCAG00000014933 and ENSFCAG00000022260 | 11368003, 9862787
HMR_1276 | 3-oxo-5(S),12(R)-dihydroxy-eicosa-8-trans-6,14-cis-trienoyl-CoA + CoA → 3(S),10(R)-OH-octadeca-6-trans-4,12-cis-trienoyl-CoA + acetyl-CoA | mitochondria | 2.3.1.16, 1.1.1.211 | ENSFCAG00000014933 and ENSFCAG00000014934 and ENSFCAG00000043725 | 9862787, 11368003
HMR_1278 | 3(S),10(R)-OH-octadeca-6-trans-4,12-cis-trienoyl-CoA + H2O → 3(S),10(R)-OH-octadeca-6-trans-4,12-cis-trienoate + CoA + H+ | mitochondria | 3.1.2.2 | ENSFCAG00000006323 or ENSFCAG00000025396 or ENSFCAG00000034073 | 11673457
HMR_1271 | 10,11-dihydro-LTB4-CoA + O2 → 5(S),12(R)-dihydroxy-eicosa-2,8-trans-6,14-cis-tetraenoyl-CoA + H2O2 | peroxisome | 1.3.3.6 | ENSFCAG00000005765 or ENSFCAG00000015294 | 11368003, 9862787
HMR_1273 | 5(S),12(R)-dihydroxy-eicosa-2,8-trans-6,14-cis-tetraenoyl-CoA + H2O → 3(S),5(S),12(R)-trihydroxy-eicosa-8-trans-6,14-cis-trienoyl-CoA | peroxisome | 4.2.1.17 | ENSFCAG00000007134 and ENSFCAG00000007685 and ENSFCAG00000012171 and ENSFCAG00000014933 | 11368003, 9862787
HMR_1275 | 3(S),5(S),12(R)-trihydroxy-eicosa-8-trans-6,14-cis-trienoyl-CoA + NAD+ → 3-oxo-5(S),12(R)-dihydroxy-eicosa-8-trans-6,14-cis-trienoyl-CoA + H+ + NADH | peroxisome | 1.1.1.35, 1.1.1.211 | ENSFCAG00000007134 and ENSFCAG00000008425 and ENSFCAG00000012872 | 11368003, 9862787
HMR_1277 | 3-oxo-5(S),12(R)-dihydroxy-eicosa-8-trans-6,14-cis-trienoyl-CoA + CoA → 3(S),10(R)-OH-octadeca-6-trans-4,12-cis-trienoyl-CoA + acetyl-CoA | peroxisome | 2.3.1.16 | ENSFCAG00000009880 and ENSFCAG00000012872 | 9862787, 11368003
HMR_1279 | 3(S),10(R)-OH-octadeca-6-trans-4,12-cis-trienoyl-CoA + H2O → 3(S),10(R)-OH-octadeca-6-trans-4,12-cis-trienoate + CoA + H+ | peroxisome | 3.1.2.2 | ENSFCAG00000006323 or ENSFCAG00000025396 or ENSFCAG00000034073 | 11673457
HMR_1287 | H+ + leukotriene E4 + NADPH + O2 → 20-hydroxy-LTE4 + H2O + NADP+ | peroxisome | 1.14.13.34 | - | 12054595
HMR_1288 | 20-hydroxy-LTE4 + NAD+ → 20-oxo-LTE4 + H+ + NADH | peroxisome | 1.1.1.1 | ENSFCAG00000005005 or ENSFCAG00000005009 or ENSFCAG00000030205 or ENSFCAG00000030377 | 12054595
HMR_1289 | 20-oxo-LTE4 + H2O + NAD+ → 20-COOH-LTE4 + 2 H+ + NADH | peroxisome | 1.2.1.3 | ENSFCAG00000002741 or ENSFCAG00000004312 or ENSFCAG00000022000 or ENSFCAG00000025303 or ENSFCAG00000031152 | 12054595
HMR_1290 | 20-COOH-LTE4-CoA + AMP + PPi ⇌ 20-COOH-LTE4 + ATP + CoA | peroxisome | 6.2.1.3 | ENSFCAG00000003196 or ENSFCAG00000005085 or ENSFCAG00000005918 or ENSFCAG00000006754 or ENSFCAG00000011025 or ENSFCAG00000011809 or ENSFCAG00000012505 or ENSFCAG00000023079 or ENSFCAG00000029469 | 9784915
HMR_1291 | 20-COOH-LTE4-CoA + O2 → (18E)-20-oxo-20-CoA-LTE4 + H2O2 | peroxisome | 1.3.3.6 | ENSFCAG00000005765 or ENSFCAG00000015294 | 12054595
HMR_1292 | (18E)-20-oxo-20-CoA-LTE4 + H2O → 18(R)-hydroxy-20-oxo-20-CoA-LTE4 | peroxisome | 4.2.1.17 | ENSFCAG00000007134 and ENSFCAG00000007685 and ENSFCAG00000012171 and ENSFCAG00000014933 | 12054595
HMR_1293 | 18(R)-hydroxy-20-oxo-20-CoA-LTE4 + NAD+ → 20-COOH-18-oxo-LTE4-CoA + H+ + NADH | peroxisome | 1.1.1.35, 1.1.1.211 | ENSFCAG00000007134 and ENSFCAG00000008425 and ENSFCAG00000012872 | 12054595
HMR_1294 | 20-COOH-18-oxo-LTE4-CoA + CoA → acetyl-CoA + omega-COOH-dinor-LTE4-CoA | peroxisome | 2.3.1.16 | ENSFCAG00000009880 and ENSFCAG00000012872 | 12054595
HMR_1295 | 18-COOH-LTE4 + CoA + H+ ⇌ H2O + omega-COOH-dinor-LTE4-CoA | peroxisome | 3.1.2.2 | ENSFCAG00000006323 or ENSFCAG00000025396 or ENSFCAG00000034073 | 11673457
HMR_1296 | O2 + omega-COOH-dinor-LTE4-CoA → 18-COOH-(16E)-dinor-LTE5-CoA + H2O2 | peroxisome | 1.3.3.6 | ENSFCAG00000002210 or ENSFCAG00000005765 or ENSFCAG00000012872 or ENSFCAG00000015294 | 12054595
HMR_1297 | 18-COOH-(15E)-dinor-LTE4-CoA + NADP+ ⇌ 18-COOH-(16E)-dinor-LTE5-CoA + H+ + NADPH | peroxisome | 1.3.1.34 | ENSFCAG00000005501 or ENSFCAG00000008302 | 12054595
HMR_1298 | 16e-18-oxo-18-CoA-dinor-LTE4 ⇌ 18-COOH-(15E)-dinor-LTE4-CoA | peroxisome | 5.3.3.8 | ENSFCAG00000007134 and ENSFCAG00000007685 and ENSFCAG00000012171 and ENSFCAG00000014933 | 12054595
HMR_1299 | 16e-18-oxo-18-CoA-dinor-LTE4 + H2O → 16(S)-hydroxy-18-oxo-18-CoA-LTE4 | peroxisome | 4.2.1.17 | ENSFCAG00000007134 and ENSFCAG00000007685 and ENSFCAG00000012171 and ENSFCAG00000014933 | 12054595
HMR_1300 | 16(S)-hydroxy-18-oxo-18-CoA-LTE4 + NAD+ → 16,18-oxo-18-CoA-dinor-LTE4 + H+ + NADH | peroxisome | 1.1.1.35, 1.1.1.211 | ENSFCAG00000007134 and ENSFCAG00000008425 and ENSFCAG00000012872 | 12054595
HMR_1301 | 16e-18-oxo-18-CoA-dinor-LTE4 + CoA + H2O → acetyl-CoA + 5 H+ + omega-COOH-tetranor-LTE3-CoA | peroxisome | 2.3.1.16 | ENSFCAG00000009880 and ENSFCAG00000012872 | -
HMR_1302 | H+ + H2O + omega-COOH-tetranor-LTE3-CoA → CoA + omega-COOH-tetranor-LTE3 | peroxisome | 3.1.2.27, 2.3.1.65 | ENSFCAG00000001888 or ENSFCAG00000025396 | -
HMR_1303 | 3 H+ + O2 + omega-COOH-tetranor-LTE3-CoA → (13E)-tetranor-16-oxo-16-CoA-LTE4 + H2O2 | peroxisome | 1.3.3.6 | ENSFCAG00000005765 or ENSFCAG00000015294 | -
HMR_1304 | (13E)-tetranor-16-oxo-16-CoA-LTE4 + H2O → (13E)-tetranor-16-carboxy-LTE4 + CoA + H+ | peroxisome | 3.1.2.2 | ENSFCAG00000006323 or ENSFCAG00000025396 or ENSFCAG00000034073 | 11673457

Subsystem: Leukotriene metabolism